XMP biosynthesis via de novo pathway in Lachnoanaerobaculum saburreum

Class: Purine metabolism. Proteins placed by automatic annotation (unreviewed entries).

Sub-pathway: XMP from IMP
Step 1 of 1: IMP dehydrogenase (EC 1.1.1.205). Genes: guaB (HMPREF1866_00141, A0A134A0H5)
  IMP + NAD(+) + H2O = XMP + NADH + H(+) [RHEA:11708]
